MapMan bin: Protein homeostasis > ubiquitin-proteasome system > N-degron pathways > Arg/N-degron pathway > Arg/N-recognin activities
Species: Spirodela polyrhiza
Database: MapMan bin assignment (MapMan store resource 545)
Identifier: 19.2.1.2.2
Parent bin: Protein homeostasis > ubiquitin-proteasome system > N-degron pathways > Arg/N-degron pathway
Child terms with annotated genes: Protein homeostasis > ubiquitin-proteasome system > N-degron pathways > Arg/N-degron pathway > Arg/N-recognin activities > type-I-residues E3 ubiquitin ligase (PRT6) (1); Protein homeostasis > ubiquitin-proteasome system > N-degron pathways > Arg/N-degron pathway > Arg/N-recognin activities > type-II-residues E3 ubiquitin ligase (PRT1) (1)

Protein homeostasis > ubiquitin-proteasome system > N-degron pathways > Arg/N-degron pathway > Arg/N-recognin activities > type-I-residues E3 ubiquitin ligase (PRT6) (1):
- spipo23g0017300

Protein homeostasis > ubiquitin-proteasome system > N-degron pathways > Arg/N-degron pathway > Arg/N-recognin activities > type-II-residues E3 ubiquitin ligase (PRT1) (1):
- spipo16g0048600
